Organism: Manihot esculenta
Source: MapMan bin assignment (MapMan store resource 540)

Genes assigned to this bin (2):
- manes.18g082500
- LOC110604503 (histone-lysine N-methyltransferase ASHH2)

MapMan bin: Chromatin organisation > post-translational histone modification > histone methylation > lysine methylation > histone H3K36 methylation > histone H3K36 methyltransferase (SDG8)
Identifier: 12.3.1.1.9.1
Parent bin: Chromatin organisation > post-translational histone modification > histone methylation > lysine methylation > histone H3K36 methylation
